AGORA2 Paludibacter jiangxiensis NM7: Inositol phosphate metabolism
Organism: Paludibacter jiangxiensis NM7
3 reactions and 1 gene.
Reactions are grouped by the subsystem they have in other AGORA2 strains.

reaction | equation | compartment | EC | gene rule | PMID
MI1PP: Myo-Inositol 1-Phosphatase | H2O + 1D-myo-inositol 1-phosphate(2-) → myo-inositol + phosphate | cytoplasm | 3.1.3.25 | PJIAN_RS09230 | -
MI3PP: Myo-Inositol 3-Phosphatase | H2O + 1D-myo-inositol 3-phosphate(2-) → myo-inositol + phosphate | cytoplasm | 3.1.3.25 | PJIAN_RS09230 | -
MI4PP: Myo-Inositol 4-Phosphatase | H2O + 1D-myo-inositol 4-phosphate(2-) → myo-inositol + phosphate | cytoplasm | 3.1.3.25 | PJIAN_RS09230 | -